Pathway: RNA degradation - Geovibrio thiophilus
KEGG pathway gtl03018
Organism: Geovibrio thiophilus (Prokaryotes > Bacteria > Deferribacterota > Geovibrio)
Projected from a reference pathway through KEGG orthologs, so not all of it need apply to this organism.
Class: Genetic Information Processing > Folding, sorting and degradation

## Genes
  EP073_12280: DEAD/DEAH box helicase [K03732; EC 5.6.2.7]
  EP073_09525: phosphopyruvate hydratase [K01689; EC 4.2.1.11]
  pnp (EP073_06610): polyribonucleotide nucleotidyltransferase [K00962; EC 2.7.7.8]
  rnr (EP073_02965): ribonuclease R [K12573; EC 3.1.13.1]
  EP073_03255: DEAD/DEAH box helicase [K05592; EC 5.6.2.7]
  EP073_11720: transcription termination factor Rho [K03628]
  rny (EP073_09335): ribonuclease Y [K18682; EC 3.1.-.-]
  EP073_02400: ribonuclease J [K12574; EC 3.1.-.-]
  pfkA (EP073_07245): 6-phosphofructokinase [K00850; EC 2.7.1.11]
  EP073_10225: molecular chaperone DnaK [K04043]
  dnaK (EP073_00570): molecular chaperone DnaK [K04043]
  groL (EP073_13410): chaperonin GroEL [K04077; EC 5.6.1.7]
  hfq (EP073_00730): RNA chaperone Hfq [K03666]
  EP073_05555: RNA chaperone Hfq [K03666]
  ppk1 (EP073_10845): polyphosphate kinase 1 [K00937; EC 2.7.4.1]
